Photobacterium_phosphoreum_S19_bc15_testmultiplegenomes (TheMEMOLab/SalmonMicrobialGenomeAtlas_SMGA): Purine synthesis
Organism: Photobacterium phosphoreum
15 reactions and 14 genes.

reaction | equation | compartment | EC | gene rule | PMID
ADSL1r: adenylsuccinate lyase | N6-(1,2-Dicarboxyethyl)-AMP <=> AMP + Fumarate | cytosol | 4.3.2.2 | Photobacterium_phosphoreum_S19_bc15__testmultiplegenomes.RAST.CDS.1286 or Photobacterium_phosphoreum_S19_bc15__testmultiplegenomes.RAST.CDS.1286 | -
ADSL2r: adenylosuccinate lyase | (S)-2-[5-Amino-1-(5-phospho-D-ribosyl)imidazole-4-carboxamido]succinate <=> 5-Amino-1-(5-Phospho-D-ribosyl)imidazole-4-carboxamide + Fumarate | cytosol | 4.3.2.2 | Photobacterium_phosphoreum_S19_bc15__testmultiplegenomes.RAST.CDS.1286 | -
AICART: Phosphoribosylaminoimidazolecarboxamide Formyltransferase | 10-Formyltetrahydrofolate + 5-Amino-1-(5-Phospho-D-ribosyl)imidazole-4-carboxamide <=> 5-Formamido-1-(5-phospho-D-ribosyl)imidazole-4-carboxamide + 5,6,7,8-Tetrahydrofolate | cytosol | 2.1.2.3 | Photobacterium_phosphoreum_S19_bc15__testmultiplegenomes.RAST.CDS.170 | -
IMPC: IMP Cyclohydrolase | Water + IMP <=> 5-Formamido-1-(5-phospho-D-ribosyl)imidazole-4-carboxamide | cytosol | 2.1.2.3, 3.5.4.10 | Photobacterium_phosphoreum_S19_bc15__testmultiplegenomes.RAST.CDS.170 | -
AICAMPRT: 1-(5-Phosphoribosyl)-5-amino-4-imidazolecarboxamide:pyrophosphate phosphoribosyltransferase | 5-Amino-4-imidazolecarboxyamide + 5-Phospho-alpha-D-ribose 1-diphosphate => 5-Amino-1-(5-Phospho-D-ribosyl)imidazole-4-carboxamide + proton + Diphosphate | cytosol | - | Photobacterium_phosphoreum_S19_bc15__testmultiplegenomes.RAST.CDS.2524 | -
AIRC3: phosphoribosylaminoimidazole carboxylase (mutase rxn) | 5-amino-1-(5-phospho-D-ribosyl)imidazole-4-carboxylate <=> 5-phosphoribosyl-5-carboxyaminoimidazole | cytosol | 5.4.99.18 | Photobacterium_phosphoreum_S19_bc15__testmultiplegenomes.RAST.CDS.296 | -
GLUPRT: Glutamine Phosphoribosyldiphosphate Amidotransferase | L-glutamine + Water + 5-Phospho-alpha-D-ribose 1-diphosphate => L-glutamate + Diphosphate + 5-Phospho-beta-D-ribosylamine | cytosol | 2.4.2.14 | Photobacterium_phosphoreum_S19_bc15__testmultiplegenomes.RAST.CDS.1159 | -
PRAGS: phosphoribosylglycinamide synthetase | ATP + Glycine + 5-Phospho-beta-D-ribosylamine => ADP + N1-(5-Phospho-D-ribosyl)glycinamide + proton + hydrogenphosphate | cytosol | - | Photobacterium_phosphoreum_S19_bc15__testmultiplegenomes.RAST.CDS.171 | -
GARFTi: phosphoribosylglycinamide formyltransferase, irreversible | 10-Formyltetrahydrofolate + N1-(5-Phospho-D-ribosyl)glycinamide => N2-Formyl-N1-(5-phospho-D-ribosyl)glycinamide + proton + 5,6,7,8-Tetrahydrofolate | cytosol | - | Photobacterium_phosphoreum_S19_bc15__testmultiplegenomes.RAST.CDS.971 | -
PRFGS: Phosphoribosylformylglycinamidine Synthase | ATP + N2-Formyl-N1-(5-phospho-D-ribosyl)glycinamide + L-glutamine + Water => ADP + 2-(Formamido)-N1-(5-phospho-D-ribosyl)acetamidine + L-glutamate + proton + hydrogenphosphate | cytosol | 6.3.5.3 | Photobacterium_phosphoreum_S19_bc15__testmultiplegenomes.RAST.CDS.2750 and Photobacterium_phosphoreum_S19_bc15__testmultiplegenomes.RAST.CDS.2750 | -
PRAIS: phosphoribosylaminoimidazole synthase | ATP + 2-(Formamido)-N1-(5-phospho-D-ribosyl)acetamidine => ADP + 5-amino-1-(5-phospho-D-ribosyl)imidazole + 2 proton + hydrogenphosphate | cytosol | 6.3.3.1 | Photobacterium_phosphoreum_S19_bc15__testmultiplegenomes.RAST.CDS.972 | -
AIRC2: phosphoribosylaminoimidazole carboxylase | 5-amino-1-(5-phospho-D-ribosyl)imidazole + ATP + Bicarbonate => 5-phosphoribosyl-5-carboxyaminoimidazole + ADP + proton + hydrogenphosphate | cytosol | 6.3.4.18 | Photobacterium_phosphoreum_S19_bc15__testmultiplegenomes.RAST.CDS.297 | -
GART: GAR transformylase-T | ATP + Formate + N1-(5-Phospho-D-ribosyl)glycinamide => ADP + N2-Formyl-N1-(5-phospho-D-ribosyl)glycinamide + proton + hydrogenphosphate | cytosol | 2.1.2, 2.1.2.- | Photobacterium_phosphoreum_S19_bc15__testmultiplegenomes.RAST.CDS.1834 | -
INSK: Insosine Kinase | ATP + Inosine => ADP + proton + IMP | cytosol | 2.7.1.73 | Photobacterium_phosphoreum_S19_bc15__testmultiplegenomes.RAST.CDS.2002 or Photobacterium_phosphoreum_S19_bc15__testmultiplegenomes.RAST.CDS.2515 | -
PRASCSi: phosphoribosylaminoimidazolesuccinocarboxamide synthase | 5-amino-1-(5-phospho-D-ribosyl)imidazole-4-carboxylate + L-aspartate + ATP => (S)-2-[5-Amino-1-(5-phospho-D-ribosyl)imidazole-4-carboxamido]succinate + ADP + proton + hydrogenphosphate | cytosol | 6.3.2.6 | Photobacterium_phosphoreum_S19_bc15__testmultiplegenomes.RAST.CDS.1524 | -